# Bacillus subtilis subsp. subtilis QB5412

Carbohydrate-active enzymes of this genome, by CAZy family (locus or protein name [GenBank protein]).
Taxonomy ID: 135461
Lineage: cellular organisms; Bacteria; Bacillati; Bacillota; Bacilli; Caryophanales; Bacillaceae; Bacillus; Bacillus subtilis group; Bacillus subtilis
Glycoside Hydrolases (GH) in 52 proteins; GlycosylTransferases (GT) in 44 proteins; Polysaccharide Lyases (PL) in 7 proteins; Carbohydrate Esterases (CE) in 11 proteins; Carbohydrate-Binding Modules (CBM) in 26 proteins

GH1 (4): BHY07_02000 [AOT46599.1]; BHY07_21630 [AOT50306.1]; BHY07_21195 [AOT50552.1]; BHY07_03335 [AOT46848.1]
GH3 (1): BHY07_01075 [AOT46425.1]
GH4 (4): BHY07_04070 [AOT46984.1]; BHY07_16405 [AOT49331.1]; BHY07_04605 [AOT47089.1]; BHY07_20830 [AOT50149.1]
GH5+CBM3 (1): BHY07_09960 [AOT48097.1]
GH11 (1): BHY07_10345 [AOT48172.1]
GH13 (4): BHY07_18750 [AOT49752.1]; BHY07_04410 [AOT47050.1]; BHY07_17040 [AOT49431.1]; BHY07_01700 [AOT46541.1]
GH13+CBM26 (1): BHY07_01805 [AOT46561.1]
GH16 (1): BHY07_21100 [AOT50202.1]
GH18 (3): BHY07_07670 (fragment) [AOT47654.1]; BHY07_18480 [AOT49701.1]; BHY07_07665 (fragment) [AOT47653.1]
GH23 (4): BHY07_06440 [AOT47417.1]; BHY07_10520 [AOT48204.1]; BHY07_02870 [AOT46757.1]; BHY07_11705 [AOT48433.1]
GH26 (1): BHY07_03355 [AOT46852.1]
GH30 (1): BHY07_09970 [AOT48099.1]
GH32 (2): BHY07_18695 [AOT49742.1]; BHY07_20555 [AOT50095.1]
GH32+CBM66 (1): BHY07_14695 [AOT49006.1]
GH42 (2): BHY07_04045 [AOT46979.1]; BHY07_18535 [AOT49712.1]
GH43 (2): BHY07_21230 [AOT50226.1]; BHY07_15640 [AOT49188.1]
GH43+CBM6 (1): BHY07_09975 [AOT48100.1]
GH43+CBM91 (1): BHY07_09650 [AOT48036.1]
GH46 (1): BHY07_14620 [AOT48992.1]
GH51 (2): BHY07_15480 [AOT50504.1]; BHY07_15595 [AOT49179.1]
GH53 (1): BHY07_18530 [AOT49711.1]
GH65 (1): BHY07_18755 [AOT49753.1]
GH68 (1): BHY07_18690 [AOT49741.1]
GH73 (2): BHY07_16945 [AOT49413.1]; BHY07_19385 [AOT49870.1]
GH105 (2): BHY07_04005 [AOT46971.1]; BHY07_16320 [AOT49314.1]
GH126 (1): BHY07_02455 [AOT46686.1]
GH171 (1): BHY07_01070 [AOT46424.1]
GT1 (3): BHY07_03275 [AOT46836.1]; BHY07_06805 [AOT47486.1]; BHY07_10680 [AOT48235.1]
GT2 (14): BHY07_20485 [AOT50082.1]; BHY07_04155 [AOT46999.1]; BHY07_07450 [AOT47611.1]; BHY07_20525 [AOT50089.1]; BHY07_04815 [AOT47129.1]; BHY07_19330 [AOT49860.1]; BHY07_18630 [AOT49730.1]; BHY07_07180 [AOT47561.1]; BHY07_18605 [AOT49725.1]; BHY07_02470 [AOT46689.1]; BHY07_10885 [AOT48276.1]; BHY07_19255 [AOT49848.1]; BHY07_18615 [AOT49727.1]; BHY07_11760 [AOT48444.1]
GT4 (9): BHY07_13580 [AOT48790.1]; BHY07_19250 [AOT49847.1]; BHY07_18625 [AOT49729.1]; BHY07_12300 [AOT48546.1]; BHY07_16715 [AOT49393.1]; BHY07_19360 [AOT49865.1]; BHY07_18635 [AOT49731.1]; BHY07_16700 [AOT49390.1]; BHY07_19275 [AOT49851.1]
GT5 (1): BHY07_16735 [AOT49397.1]
GT8 (1): BHY07_20755 [AOT50134.1]
GT26 (1): BHY07_19370 [AOT49867.1]
GT28 (3): BHY07_08445 [AOT47804.1]; BHY07_12015 [AOT48494.1]; BHY07_07430 [AOT47608.1]
GT35 (1): BHY07_16730 [AOT49396.1]
GT51 (4): BHY07_20280 [AOT50042.1]; BHY07_05680 [AOT47273.1]; BHY07_17155 [AOT50514.1]; BHY07_12230 [AOT48532.1]
GT119 (3): BHY07_20595 [AOT50103.1]; BHY07_08440 [AOT47803.1]; BHY07_08240 [AOT47764.1]
GT122 (1): BHY07_18620 [AOT49728.1]
GTnc (3): BHY07_04150 [AOT46998.1]; BHY07_04160 [AOT47000.1]; BHY07_20455 [AOT50076.1]
PL1 (2): BHY07_04290 [AOT47026.1]; BHY07_10240 [AOT48152.1]
PL3 (1): BHY07_18950 [AOT49788.1]
PL9 (1): BHY07_19730 [AOT49936.1]
PL11 (2): BHY07_04030 [AOT46976.1]; BHY07_04035 [AOT46977.1]
PL26 (1): BHY07_04050 [AOT46980.1]
CE4 (5): BHY07_05455 [AOT47229.1]; BHY07_09190 [AOT47949.1]; BHY07_06740 [AOT47473.1]; BHY07_00950 [AOT46415.1]; BHY07_04500 [AOT47068.1]
CE7 (1): BHY07_01875 [AOT46574.1]
CE9 (1): BHY07_18980 [AOT49794.1]
CE12 (3): BHY07_04040 [AOT46978.1]; BHY07_04015 [AOT46973.1]; BHY07_21125 [AOT50207.1]
CE14 (1): BHY07_12305 [AOT48547.1]
CBM34+GH13 (1): BHY07_18780 [AOT49757.1]
CBM48+GH13 (1): BHY07_16750 [AOT49399.1]
CBM50 (10): BHY07_12585 [AOT48599.1]; BHY07_07820 [AOT47684.1]; BHY07_07655 [AOT47651.1]; BHY07_15270 [AOT49117.1]; BHY07_06930 [AOT47511.1]; BHY07_14155 [AOT48904.1]; BHY07_07140 [AOT47553.1]; BHY07_07075 [AOT47540.1]; BHY07_15125 [AOT49088.1]; BHY07_07660 [AOT47652.1]
CBM50+CBM50 (1): BHY07_10560 [AOT48212.1]
CBM50+CBM50+CBM50 (1): BHY07_05340 [AOT47208.1]
CBM50+CBM50+CBM50+CBM50 (1): BHY07_10675 [AOT48234.1]
CBM50+CBM50+CBM50+CBM50+CBM50 (1): BHY07_05315 [AOT47203.1]
CBM50+CBM50+GH18 (2): BHY07_00110 [AOT46272.1]; BHY07_03270 [AOT46835.1]
CBM63 (1): BHY07_10230 [AOT48150.1]
CBM68+CBM48+GH13 (1): BHY07_16230 [AOT49296.1]